GMP biosynthesis in Thermothielavioides terrestris NRRL 8126

Class: Purine metabolism. Proteins placed by automatic annotation (unreviewed entries).

Sub-pathway: GMP from XMP (L-Gln route)
Step 1 of 1: GMP synthase (glutamine-hydrolyzing) (EC 6.3.5.2). Genes: THITE_2066293 (G2QZP8)
  XMP + L-glutamine + ATP + H2O = GMP + L-glutamate + AMP + diphosphate + 2 H(+) [RHEA:11680]
